TRNA-queuosine biosynthesis in Paenibacillus pasadenensis

Class: tRNA modification. Proteins placed by automatic annotation (unreviewed entries).

Member: preQ1 synthase (EC 1.7.1.13). Genes: queF (B8V81_2466, A0A2N5N144)
  7-aminomethyl-7-carbaguanine + 2 NADP(+) = 7-cyano-7-carbaguanine + 2 NADPH + 3 H(+) [RHEA:13409]
Member: tRNA-guanosine(34) preQ1 transglycosylase (EC 2.4.2.29). Genes: tgt (B8V81_1131, A0A2N5N973)
  7-aminomethyl-7-carbaguanine + guanosine(34) in tRNA = 7-aminomethyl-7-carbaguanosine(34) in tRNA + guanine [RHEA:24104]
Member: S-adenosylmethionine:tRNA ribosyltransferase-isomerase (EC 2.4.99.17). Genes: queA (B8V81_1132, A0A2N5N9A6)
  7-aminomethyl-7-carbaguanosine(34) in tRNA + S-adenosyl-L-methionine = epoxyqueuosine(34) in tRNA + adenine + L-methionine + 2 H(+) [RHEA:32155]
Member: epoxyqueuosine reductase (EC 1.17.99.6). Genes: queG (B8V81_0686, A0A2N5NBP7)
  epoxyqueuosine(34) in tRNA + AH2 = queuosine(34) in tRNA + A + H2O [RHEA:32159]
